A KEGG organism pathway
Organism: Carnobacterium inhibens (Prokaryotes > Bacteria > Bacilli > Carnobacterium)
Derived from the reference map by orthology, which does not show that the pathway is active here.

Reactions
  UDP-glucose <=> UDP-glucuronate. UDP-glucose + H2O + 2 NAD+ <=> UDP-glucuronate + 2 NADH + 2 H+ (R00286, EC 1.1.1.22). Catalysed by UDPglucose 6-dehydrogenase: Q783_07055.
  D-Glucose 1-phosphate => UDP-glucose. UTP + D-Glucose 1-phosphate <=> Diphosphate + UDP-glucose (R00289, EC 2.7.7.9). Catalysed by UTP--glucose-1-phosphate uridylyltransferase: Q783_07050, Q783_01470.
  D-Ribulose 5-phosphate <=> D-Xylulose 5-phosphate (R01529, EC 5.1.3.1). Catalysed by ribulose-phosphate 3-epimerase: Q783_04410.

This pathway is Pentose and glucuronate interconversions - Carnobacterium inhibens.
KEGG pathway caw00040
Class: Metabolism > Carbohydrate metabolism
